Organism: Trinickia caryophylli. Proteins placed by automatic annotation (unreviewed entries).

Member: enoyl-[acyl-carrier-protein] reductase (NADH) (EC 1.3.1.9). Genes: SAMN06295900_103247 (A0A1X7DI09)
  a 2,3-saturated acyl-[ACP] + NAD(+) = a (2E)-enoyl-[ACP] + NADH + H(+) [RHEA:10240]
Member: beta-ketoacyl-[acyl-carrier-protein] synthase III (EC 2.3.1.180). Genes: fabH (SAMN06295900_10459, A0A1X7DUC1), fabH (SAMN06295900_11071, A0A1X7FNE6)
  malonyl-[ACP] + acetyl-CoA + H(+) = 3-oxobutanoyl-[ACP] + CO2 + CoA [RHEA:12080]
Member: 3-oxoacyl-[acyl-carrier-protein] reductase (EC 1.1.1.100). Genes: SAMN06295900_10461 (A0A1X7DV37), SAMN06295900_12255 (A0A1X7H6H5)
  a (3R)-hydroxyacyl-[ACP] + NADP(+) = a 3-oxoacyl-[ACP] + NADPH + H(+) [RHEA:17397]
Other members. Genes: SAMN06295900_10159 (A0A1X7C9T5), SAMN06295900_10463 (A0A1X7DUR1), acpP (SAMN06295900_10462, A0A1X7DVV9), SAMN06295900_12317 (A0A1X7H8Z2)

Pathway: fatty acid biosynthesis (lipid metabolism) in Trinickia caryophylli.
